A KEGG organism pathway
Organism: Oncorhynchus keta (chum salmon) (Eukaryotes > Animals > Fishes > other Teleostei)
Derived from the reference map by orthology, which does not show that the pathway is active here.

Genes
  ngfrb (118364413): nerve growth factor receptor b [K02583]
  118370909: tumor necrosis factor receptor superfamily member 16 [K02583]
  118375905: tumor necrosis factor receptor superfamily member 16-like [K02583]
  nradd (118381620): tumor necrosis factor receptor superfamily member 16 [K02583]
  118367056: acetylcholine receptor subunit alpha-like [K04803]
  118385805: acetylcholine receptor subunit alpha [K04803]
  127920806: acetylcholine receptor subunit alpha isoform X1 [K04803]
  118360651: neural cell adhesion molecule 1 isoform X1 [K06491]
  118363658: neural cell adhesion molecule 2-like isoform X1 [K06491]
  118364083: neural cell adhesion molecule 1-like isoform X1 [K06491]
  ncam3 (118367763): neural cell adhesion molecule 1 isoform X3 [K06491]
  118370115: neural cell adhesion molecule 2-like isoform X1 [K06491]
  118370877: neural cell adhesion molecule 1-like isoform X1 [K06491]
  118389977: neural cell adhesion molecule 1-like isoform X5 [K06491]
  118391049: neural cell adhesion molecule 1-like isoform X1 [K06491]
  118394833: Niemann-Pick C1 protein [K12385]
  npc1 (118401937): Niemann-Pick C1 protein [K12385]

This pathway is Virion - Ebolavirus, Lyssavirus and Morbillivirus - Oncorhynchus keta (chum salmon).
KEGG pathway oke03265
Class: Genetic Information Processing > Information processing in viruses
